Path2Models BMID000000142356: Starch and sucrose metabolism
Organism: Streptomyces hygroscopicus subsp. jinggangensis (strain 5008)
31 reactions and 57 genes.
The model assigns no subsystems; reactions are grouped by the KEGG pathway of their KEGG reaction, so a group may be only a fragment of its pathway. Arrows are two-way because the pipeline did not curate directions.

- beta-D-fructofuranose 6-phosphate(2-) <=> alpha-D-glucose 6-phosphate(2-) in the intracellular. alpha-D-Glucose 6-phosphate ketol-isomerase (EC 5.3.1.9), encoded by SHJG_3397 or SHJG_7573.
- alpha-D-glucose 6-phosphate(2-) <=> alpha-D-glucose 1-phosphate(2-) in the intracellular. alpha-D-Glucose 1-phosphate 1,6-phosphomutase (EC 5.4.2.10, 5.4.2.2, 5.4.2.5, 5.4.2.6, 5.4.2.8), encoded by SHJG_1995.
- H(+) + diphosphate(3-) + UDP-D-glucose(2-) <=> H(+) + UTP (3-) + alpha-D-glucose 1-phosphate(2-) in the intracellular. UTP:alpha-D-glucose-1-phosphate uridylyltransferase (EC 2.7.7.9), encoded by SHJG_4652 or SHJG_7333.
- H(+) + diphosphate(3-) + CDP-D-glucose(2-) <=> H(+) + CTP(3-) + alpha-D-glucose 1-phosphate(2-) in the intracellular. CTP:alpha-D-glucose-1-phosphate cytidylyltransferase (EC 2.7.7.33), encoded by SHJG_6995.
- H(+) + ATP + alpha-D-glucose 1-phosphate(2-) <=> diphosphate(3-) + ADP-D-glucose in the intracellular. ATP:alpha-D-glucose-1-phosphate adenylyltransferase (EC 2.7.7.27), encoded by SHJG_7840.
- linear maltodextrin + ADP <=> ADP-D-glucose + linear maltodextrin in the intracellular. ADP-glucose:1,4-alpha-D-glucan 4-alpha-D-glucosyltransferase (EC 2.4.1.21), encoded by SHJG_7839.
- linear maltodextrin <=> starch in the intracellular. 1,4-alpha-D-Glucan:1,4-alpha-D-glucan 6-alpha-D-(1,4-alpha-D-glucano)-transferase (EC 2.4.1.18), encoded by SHJG_2100 or SHJG_2722 or SHJG_6518.
- starch <=> starch + H2O in the intracellular. 1,4-alpha-D-Glucan glucanohydrolase (EC 3.2.1.1), encoded by SHJG_2098 or SHJG_3717 or SHJG_6520.
- linear maltodextrin + alpha-D-glucose 1-phosphate(2-) <=> starch + phosphate in the intracellular. 1,4-alpha-D-Glucan:orthophosphate alpha-D-glucosyltransferase (EC 2.4.1.1), encoded by SHJG_6522.
- alpha,alpha-trehalose <=> starch in the intracellular. R09995, encoded by SHJG_2095 or SHJG_6538 or SHJG_7153 or SHJG_7159 or SHJG_7161.
- maltose <=> D-glucopyranose + linear maltodextrin in the intracellular. 1,4-alpha-D-Glucan:1,4-alpha-D-glucan 4-alpha-D-glycosyltransferase (EC 2.4.1.25), encoded by SHJG_4150 or SHJG_2811 or SHJG_3391 or SHJG_3718 or SHJG_5300 or SHJG_7594 or SHJG_8385.
- linear maltodextrin + phosphate <=> alpha-maltose 1-phosphate + linear maltodextrin in the intracellular. alpha-maltose 1-phosphate:(1->4)-alpha-D-glucan 4-alpha-D-maltosyltransferase (EC 2.4.99.16), encoded by SHJG_2097 or SHJG_6521.
- H(+) + alpha-maltose 1-phosphate + ADP <=> maltose + ATP in the intracellular. ATP:alpha-maltose 1-phosphotransferase (EC 2.7.1.175), encoded by SHJG_2099 or SHJG_6519.
- maltose + H2O <=> 2 alpha-D-glucose in the intracellular. maltose glucohydrolase (EC 3.2.1.20), encoded by SHJG_2811 or SHJG_3391 or SHJG_3718 or SHJG_5300 or SHJG_7594 or SHJG_8385 or SHJG_4150.
- H(+) + alpha-D-glucose 6-phosphate(2-) + ADP <=> ATP + alpha-D-glucose in the intracellular. ATP:alpha-D-glucose 6-phosphotransferase (EC 2.7.1.1, 2.7.1.2), encoded by SHJG_2527 or SHJG_3609 or SHJG_4831 or SHJG_7311 or SHJG_6151.
- sucrose + H2O <=> beta-D-fructofuranose + alpha-D-glucose in the intracellular. sucrose alpha-glucohydrolase (EC 3.2.1.20, 3.2.1.21, 3.2.1.22, 3.2.1.26, 3.2.1.48), encoded by SHJG_2811 or SHJG_3391 or SHJG_3718 or SHJG_5300 or SHJG_7594 or SHJG_8385 or SHJG_2070.
- H2O + D-glucoside <=> a primary alcohol + alpha-D-glucose in the intracellular. D-Glucoside glucohydrolase (EC 3.2.1.21), encoded by SHJG_0185 or SHJG_1896 or SHJG_4298 or SHJG_4303 or SHJG_6638 or SHJG_7534 or SHJG_7710 or SHJG_7995.
- H2O + alpha-D-glucose 6-phosphate(2-) <=> phosphate + alpha-D-glucose in the intracellular. alpha-D-Glucose 6-phosphate phosphohydrolase (EC 3.1.3.9), encoded by SHJG_2527 or SHJG_3609 or SHJG_4831 or SHJG_6151 or SHJG_7311.
- H(+) + ADP + beta-D-fructofuranose 6-phosphate(2-) <=> beta-D-fructofuranose + ATP in the intracellular. ATP:D-fructose 6-phosphotransferase (EC 2.7.1.1, 2.7.1.4), encoded by SHJG_3413.
- H2O + Sucrose 6-phosphate <=> beta-D-fructofuranose + alpha-D-glucose 6-phosphate(2-) in the intracellular. Sucrose 6-phosphate fructohydrolase (EC 3.2.1.26, 3.2.1.-), encoded by SHJG_2070.
- H(+) + UDP + alpha,alpha-trehalose 6-phosphate(2-) <=> alpha-D-glucose 6-phosphate(2-) + UDP-D-glucose(2-) in the intracellular. UDPglucose:D-glucose-6-phosphate 1-alpha-D-glucosyltransferase (EC 2.4.1.15), encoded by SHJG_0274 or SHJG_4827 or SHJG_7332.
- H2O + UDP-D-glucose(2-) + 2 NAD(+) <=> 3 H(+) + 2 NADH(2-) + UDP-alpha-D-glucuronate(3-) in the intracellular. UDP-glucose:NAD+ 6-oxidoreductase (EC 1.1.1.22), encoded by SHJG_4519 or SHJG_5830.
- UDP + Cellulose <=> UDP-D-glucose(2-) + Cellulose in the intracellular. UDP-glucose:glycogen 4-alpha-D-glucosyltransferase (EC 2.4.1.12), encoded by SHJG_5827.
- H2O + Cellulose <=> beta-D-glucose + Cellulose in the intracellular. 1,4-beta-D-Glucan glucohydrolase (EC 3.2.1.21), encoded by SHJG_0185 or SHJG_1896 or SHJG_4298 or SHJG_4303 or SHJG_6638 or SHJG_7534 or SHJG_7710 or SHJG_7995.
- H2O + cellobiose <=> 2 beta-D-glucose in the intracellular. cellobiose glucohydrolase (EC 3.2.1.21), encoded by SHJG_0185 or SHJG_1896 or SHJG_4298 or SHJG_4303 or SHJG_6638 or SHJG_7534 or SHJG_7710 or SHJG_7995.
- H2O + Cellulose <=> cellobiose + Cellulose in the intracellular. 1,4-(1,3;1,4)-beta-D-Glucan 4-glucanohydrolase (EC 3.2.1.4, 3.2.1.91), encoded by SHJG_1118 or SHJG_1119.
- 2 H(+) + maltose 6'-phosphate(2-) + Protein histidine <=> maltose + Protein N(pi)-phospho-L-histidine in the intracellular. Protein-N(pai)-phosphohistidine:sugar N(pai)-phosphotransferase (EC 2.7.1.69), encoded by SHJG_2807.
- 2 H(+) + alpha,alpha-trehalose 6-phosphate(2-) + Protein histidine <=> alpha,alpha-trehalose + Protein N(pi)-phospho-L-histidine in the intracellular. R02780 (EC 2.7.1.69), encoded by SHJG_2807.
- H2O + alpha,alpha-trehalose 6-phosphate(2-) <=> alpha,alpha-trehalose + phosphate in the intracellular. Trehalose-6-phosphate phosphohydrolase (EC 3.1.3.12), encoded by SHJG_4828.
- alpha,alpha-trehalose <=> maltose in the intracellular. Maltose alpha-D-glucosylmutase (EC 5.4.99.16, 5.4.99.6), encoded by SHJG_2098 or SHJG_6520.
- H2O + Levan <=> Levan in the intracellular. 2,6-beta-D-Fructan fructanohydrolase (EC 3.2.1.65), encoded by SHJG_2066.

Genes: SHJG_3397, SHJG_7573, SHJG_1995, SHJG_2527, SHJG_3609, SHJG_4831, SHJG_7311, SHJG_6151, SHJG_4652, SHJG_7333, SHJG_4519, SHJG_5830, SHJG_3413, SHJG_0185, SHJG_1896, SHJG_4298, SHJG_4303, SHJG_6638, SHJG_7534, SHJG_7710, SHJG_7995, SHJG_2070, SHJG_2811, SHJG_3391, SHJG_3718, SHJG_5300, SHJG_7594, SHJG_8385, SHJG_1118, SHJG_1119, SHJG_5827, SHJG_6995, SHJG_0274, SHJG_4827, SHJG_7332, SHJG_7840, SHJG_2100, SHJG_2722, SHJG_6518, SHJG_4828, SHJG_2098, SHJG_3717, SHJG_6520, SHJG_4150, SHJG_6522, SHJG_7839, SHJG_2066, SHJG_2807, SHJG_2099, SHJG_6519, SHJG_2097, SHJG_6521, SHJG_2095, SHJG_6538, SHJG_7153, SHJG_7159, SHJG_7161